Cell cycle organisation > mitosis and meiosis > meiotic recombination > DNA strand exchange > RAD51c-XRCC3 accessory DSB repair heterodimer > component RAD51C
Oryza alta, MapMan bin assignment (PLAZA 5.0)

Identifier: 13.3.5.4.3.1
Parent bin: Cell cycle organisation > mitosis and meiosis > meiotic recombination > DNA strand exchange > RAD51c-XRCC3 accessory DSB repair heterodimer

Genes assigned to this bin (2):
- GWHGAZTO003497
- GWHGAZTO055857
